Pathway: Carbon fixation in photosynthetic organisms - Collimonas pratensis
KEGG pathway cpra00710
Organism: Collimonas pratensis (Prokaryotes > Bacteria > Betaproteobacteria > Collimonas)
Derived from the reference map by orthology, which does not show that the pathway is active here.
Class: Metabolism > Energy metabolism

CAM (Crassulacean acid metabolism), dark (module M00168, complete in this genome)
1) Phosphoenolpyruvate + CO2 => Oxaloacetate. Orthophosphate + Oxaloacetate <=> H2O + Phosphoenolpyruvate + CO2 (R00345, EC 4.1.1.31). Catalysed by phosphoenolpyruvate carboxylase: CPter91_3567.
2) Oxaloacetate => (S)-Malate. (S)-Malate + NAD+ <=> Oxaloacetate + NADH + H+ (R00342, EC 1.1.1.37). Catalysed by malate dehydrogenase: mdh (CPter91_2284).

Reductive pentose phosphate cycle (Calvin cycle) (module M00165, partly present)
1) CO2 + D-Ribulose 1,5-bisphosphate => 3-Phospho-D-glycerate. Reaction R00024. No gene is listed for this step.
2) 3-Phospho-D-glycerate => 3-Phospho-D-glyceroyl phosphate. ATP + 3-Phospho-D-glycerate <=> ADP + 3-Phospho-D-glyceroyl phosphate (R01512, EC 2.7.2.3). Catalysed by phosphoglycerate kinase: CPter91_4646.
3) 3-Phospho-D-glyceroyl phosphate => D-Glyceraldehyde 3-phosphate. D-Glyceraldehyde 3-phosphate + Orthophosphate + NAD+ <=> 3-Phospho-D-glyceroyl phosphate + NADH + H+ (R01061, EC 1.2.1.12). Catalysed by glyceraldehyde 3-phosphate dehydrogenase (phosphorylating): gap (CPter91_1219).
4) D-Glyceraldehyde 3-phosphate <=> Glycerone phosphate (R01015, EC 5.3.1.1). Catalysed by triosephosphate isomerase (TIM): tpiA (CPter91_2078).
5) D-Glyceraldehyde 3-phosphate + Glycerone phosphate => D-Fructose 1,6-bisphosphate. D-Fructose 1,6-bisphosphate <=> Glycerone phosphate + D-Glyceraldehyde 3-phosphate (R01068, EC 4.1.2.13). Catalysed by fructose-bisphosphate aldolase, class I: fbab (CPter91_3322); fructose-bisphosphate aldolase, class II: fba (CPter91_4642).
6) D-Fructose 1,6-bisphosphate => D-Fructose 6-phosphate. D-Fructose 1,6-bisphosphate + H2O <=> D-Fructose 6-phosphate + Orthophosphate (R00762, EC 3.1.3.11). Catalysed by fructose-1,6-bisphosphatase I: CPter91_1162.
7) D-Fructose 6-phosphate + D-Glyceraldehyde 3-phosphate <=> D-Erythrose 4-phosphate + D-Xylulose 5-phosphate (R01067, EC 2.2.1.1). Catalysed by transketolase: tkt (CPter91_1217), tkt (CPter91_2225).
8) D-Erythrose 4-phosphate + Glycerone phosphate => Sedoheptulose 1,7-bisphosphate. Sedoheptulose 1,7-bisphosphate <=> Glycerone phosphate + D-Erythrose 4-phosphate (R01829, EC 4.1.2.13). Catalysed by fructose-bisphosphate aldolase, class I: fbab; fructose-bisphosphate aldolase, class II: fba.
9) From the product of step 7: D-Erythrose 4-phosphate + D-Fructose 6-phosphate => Sedoheptulose 7-phosphate + D-Glyceraldehyde 3-phosphate. Sedoheptulose 7-phosphate + D-Glyceraldehyde 3-phosphate <=> D-Erythrose 4-phosphate + D-Fructose 6-phosphate (R08575, EC 2.2.1.2). Catalysed by transaldolase: tal (CPter91_1602), tal (CPter91_3534).
10) From the product of step 8: Sedoheptulose 1,7-bisphosphate => Sedoheptulose 7-phosphate. Reaction R01845. No gene is listed for this step.
11) Sedoheptulose 7-phosphate + D-Glyceraldehyde 3-phosphate <=> D-Ribose 5-phosphate + D-Xylulose 5-phosphate (R01641, EC 2.2.1.1). Catalysed by transketolase: tkt.
12) D-Ribose 5-phosphate <=> D-Ribulose 5-phosphate (R01056, EC 5.3.1.6). Catalysed by ribose 5-phosphate isomerase A: rpiA (CPter91_3732).
13) From the product of step 11: D-Xylulose 5-phosphate => D-Ribulose 5-phosphate. D-Ribulose 5-phosphate <=> D-Xylulose 5-phosphate (R01529, EC 5.1.3.1). Catalysed by ribulose-phosphate 3-epimerase: rpe (CPter91_0814).
14) D-Ribulose 5-phosphate => D-Ribulose 1,5-bisphosphate. Reaction R01523. No gene is listed for this step.

Further reactions
  (S)-Malate <=> Pyruvate + CO2. (S)-Malate + NADP+ <=> Pyruvate + CO2 + NADPH + H+ (R00216, EC 1.1.1.40). Catalysed by malate dehydrogenase (oxaloacetate-decarboxylating)(NADP+): CPter91_0989, CPter91_1440.

Modules complete in this genome
  CAM (Crassulacean acid metabolism), dark (M00168)
